DTMP biosynthesis via salvage pathway in Lichenibacterium minor

Class: Pyrimidine metabolism. Proteins placed by automatic annotation (unreviewed entries).

Sub-pathway: dTMP from thymine
Step 1 of 2: thymidine phosphorylase (EC 2.4.2.4); pyrimidine-nucleoside phosphorylase (EC 2.4.2.2). Genes: deoA (D3273_08800, A0A4Q2U992)
  thymidine + phosphate = 2-deoxy-alpha-D-ribose 1-phosphate + thymine [RHEA:16037]
